Path2Models BMID000000141781: Ubiquinone and other terpenoid-quinone biosynthesis
Organism: Burkholderia sp. (strain CCGE1002)
26 reactions and 35 genes.
The model assigns no subsystems; reactions are grouped by the KEGG pathway of their KEGG reaction, so a group may be only a fragment of its pathway. Arrows are two-way because the pipeline did not curate directions.

- H(+) + 2-methoxy-6-(all-trans-octaprenyl)phenol + S-adenosyl-L-homocysteine <-> S-adenosyl-L-methionine + 3-(all-trans-octaprenyl)benzene-1,2-diol in the intracellular. S-adenosyl-L-methionine:3-(all-trans-octaprenyl)benzene-1,2-diol 2-O-methyltransferase (EC 2.1.1.222, 2.1.1.64), encoded by BC1002_2241 or MetaCyc_GJ7J_903_MONOMER.
- 3-(all-trans-octaprenyl)benzene-1,2-diol + H2O + NADP(+) <-> H(+) + 2-octaprenylphenol + dioxygen + NADPH in the intracellular. R04987 (EC 1.14.13.-), encoded by BC1002_0372 or MetaCyc_GJ7J_377_MONOMER.
- H(+) + 4-hydroxy-3-octaprenylbenzoate <-> CO(2) + 2-octaprenylphenol in the intracellular. 3-octaprenyl-4-hydroxybenzoate carboxy-lyase (EC 4.1.1.-), encoded by BC1002_2326 or BC1002_2781 or MetaCyc_GJ7J_5845_MONOMER or MetaCyc_GJ7J_5846_MONOMER or MetaCyc_GJ7J_2374_MONOMER or MetaCyc_GJ7J_2840_MONOMER.
- H(+) + 4-Hydroxy-3-polyprenylbenzoate <-> CO(2) + 2-Polyprenylphenol in the intracellular. 4-hydroxy-3-polyprenylbenzoate carboxy-lyase (EC 4.1.1.-), encoded by BC1002_2326 or BC1002_2781.
- H2O + NADP(+) + 2-Polyprenyl-6-hydroxyphenol <-> H(+) + dioxygen + 2-Polyprenylphenol + NADPH in the intracellular. 2-polyprenylphenol,NADPH:oxygen oxidoreductase (6-hydroxylating), encoded by BC1002_0372.
- CO(2) + homogentisate <-> 3-(4-hydroxyphenyl)pyruvate + dioxygen in the intracellular. 4-Hydroxyphenylpyruvate:oxygen oxidoreductase (hydroxylating,decarboxylating) (EC 1.13.11.27), encoded by BC1002_2924 or BC1002_4380 or BC1002_5291 or BC1002_6705 or MetaCyc_GJ7J_6799_MONOMER or MetaCyc_GJ7J_4460_MONOMER or MetaCyc_GJ7J_5373_MONOMER or MetaCyc_GJ7J_2993_MONOMER.
- 2-oxoglutarate + L-tyrosine zwitterion <-> 3-(4-hydroxyphenyl)pyruvate + L-glutamate in the intracellular. L-tyrosine:2-oxoglutarate aminotransferase (EC 2.6.1.1, 2.6.1.5, 2.6.1.57, 2.6.1.9), encoded by BC1002_0307 or BC1002_2235 or BC1002_2817 or BC1002_1012 or BC1002_3968 or BC1002_6707 or MetaCyc_GJ7J_6801_MONOMER.
- H2O + NADP(+) + 2-Polyprenyl-3-methyl-5-hydroxy-6-methoxy-1,4-benzoquinone <-> H(+) + dioxygen + NADPH + 2-Polyprenyl-3-methyl-6-methoxy-1,4-benzoquinone in the intracellular. R08775 (EC 1.14.13.-), encoded by BC1002_2739.
- S-adenosyl-L-homocysteine + 2-Polyprenyl-3-methyl-6-methoxy-1,4-benzoquinone <-> S-adenosyl-L-methionine + 2-Polyprenyl-6-methoxy-1,4-benzoquinone in the intracellular. R08774 (EC 2.1.1.201), encoded by BC1002_0369.
- H2O + 2-Polyprenyl-6-methoxy-1,4-benzoquinone <-> dioxygen + 2-Polyprenyl-6-methoxyphenol in the intracellular. R08773 (EC 1.14.13.-), encoded by BC1002_2605.
- H(+) + S-adenosyl-L-homocysteine + 2-Polyprenyl-6-methoxyphenol <-> S-adenosyl-L-methionine + 2-Polyprenyl-6-hydroxyphenol in the intracellular. S-adenosyl-L-methionine:3-polyprenylcatechol 1-O-methyltransferase (EC 2.1.1.222), encoded by BC1002_2241.
- S-adenosyl-L-homocysteine + Ubiquinone <-> S-adenosyl-L-methionine + 2-Polyprenyl-3-methyl-5-hydroxy-6-methoxy-1,4-benzoquinone in the intracellular. R08781 (EC 2.1.1.114, 2.1.1.64), encoded by BC1002_2241.
- H(+) + S-adenosyl-L-homocysteine + Ubiquinone-8 <-> S-adenosyl-L-methionine + 5-hydroxy-6-methoxy-3-methyl-2-octaprenyl-1,4-benzoquinone in the intracellular. R05614 (EC 2.1.1.64), encoded by BC1002_2241.
- H(+) + Phylloquinone + S-adenosyl-L-homocysteine <-> S-adenosyl-L-methionine + demethylphylloquinone in the intracellular. R06859 (EC 2.1.1.163), encoded by BC1002_0369.
- H(+) + S-adenosyl-L-homocysteine + Menaquinone <-> S-adenosyl-L-methionine + 2-Demethylmenaquinone in the intracellular. S-adenosyl-L-methione:demethylmenaquinone methyltransferase (EC 2.1.1.163), encoded by BC1002_0369.
- H(+) + S-adenosyl-L-homocysteine + 2-Octaprenyl-3-methyl-6-methoxy-1,4-benzoquinone <-> S-adenosyl-L-methionine + 6-methoxy-2-octaprenyl-1,4-benzoquinone in the intracellular. methyltransferase (EC 2.1.1.163, 2.1.1.201), encoded by BC1002_0369.
- 2-methoxy-6-(all-trans-octaprenyl)phenol + dioxygen + NADPH <-> 6-methoxy-2-octaprenyl-1,4-benzoquinone + H2O + NADP(+) in the intracellular. R04989 (EC 1.14.13.-), encoded by BC1002_2605.
- H(+) + H2O + NADP(+) + 2-Hexaprenyl-3-methyl-5-hydroxy-6-methoxy-1,4-benzoquinone <-> H(+) + dioxygen + NADPH + 2-Hexaprenyl-3-methyl-6-methoxy-1,4-benzoquinone in the intracellular. R04984 (EC 1.14.13.-), encoded by BC1002_2739.
- H2O + 4-hydroxybenzoyl-CoA(4-) <-> H(+) + CoA + 4-hydroxybenzoate in the intracellular. 4-Hydroxybenzoyl-CoA hydrolase (EC 3.1.2.23), encoded by BC1002_4976 or MetaCyc_GJ7J_5057_MONOMER.
- 4-hydroxybenzoate + pyruvate <-> chorismate(2-) in the intracellular. chorismate pyruvate-lyase (4-hydroxybenzoate-forming) (EC 4.1.3.40), encoded by BC1002_0845 or MetaCyc_GJ7J_854_MONOMER.
- H(+) + diphosphate(3-) + 4-Hydroxy-3-polyprenylbenzoate <-> 4-hydroxybenzoate + all-trans-Polyprenyl diphosphate in the intracellular. Polyisopentenylpyrolinate:4-hydroxybenzoate nonaprenyltransferase (EC 2.5.1.-, 2.5.1.39), encoded by BC1002_0484.
- 4-hydroxybenzoate + all-trans-Octaprenyl diphosphate <-> diphosphate(3-) + 4-hydroxy-3-octaprenylbenzoate in the intracellular. all-trans-octaprenyl-diphosphate:4-hydroxybenzoate 3-octaprenyltransferase (EC 2.5.1.-, 2.5.1.39), encoded by BC1002_0484 or MetaCyc_GJ7J_626_MONOMER.
- all-trans-Hexaprenyl diphosphate + 4-hydroxybenzoate <-> diphosphate(3-) + 3-hexaprenyl-4-hydroxybenzoate in the intracellular. R05616 (EC 2.5.1.-, 2.5.1.39), no gene assigned.
- H(+) + diphosphate(3-) + nonaprenyl-4-hydroxybenzoate <-> 4-hydroxybenzoate + Solanesyl diphosphate in the intracellular. solanesyl-diphosphate:4-hydroxybenzoate nonaprenyltransferase (EC 2.5.1.39), no gene assigned.
- H(+) + NADH(2-) + Menaquinone <-> NAD(+) + Menaquinol in the intracellular. NADH:menaquinone oxidoreductase (EC 1.6.5.2), encoded by BC1002_3493.
- H(+) + NADH(2-) + Phylloquinone <-> phyllohydroquinone + NAD(+) in the intracellular. NADH:phylloquinone oxidoreductase (EC 1.6.5.2), encoded by BC1002_3493.